# Protein biosynthesis > ribosome biogenesis > rRNA biosynthesis > post-transcriptional rRNA modification > pseudouridylation

Organism: Zostera marina
Source: MapMan bin assignment (PLAZA 5.0)

Protein biosynthesis > ribosome biogenesis > rRNA biosynthesis > post-transcriptional rRNA modification > pseudouridylation > H/ACA small nucleolar ribonucleoprotein (snoRNP) rRNA pseudouridylation complex (3):
- Zosma05g08770
- Zosma03g14970
- Zosma01g17210

Protein biosynthesis > ribosome biogenesis > rRNA biosynthesis > post-transcriptional rRNA modification > pseudouridylation > rRNA pseudouridine synthase (RsuA) (1):
- Zosma03g16070

Identifier: 17.1.1.2.2
Parent bin: Protein biosynthesis > ribosome biogenesis > rRNA biosynthesis > post-transcriptional rRNA modification
Child terms with annotated genes: Protein biosynthesis > ribosome biogenesis > rRNA biosynthesis > post-transcriptional rRNA modification > pseudouridylation > H/ACA small nucleolar ribonucleoprotein (snoRNP) rRNA pseudouridylation complex (3); Protein biosynthesis > ribosome biogenesis > rRNA biosynthesis > post-transcriptional rRNA modification > pseudouridylation > rRNA pseudouridine synthase (RsuA) (1)
